Pathway: Cysteine and methionine metabolism - Gluconacetobacter diazotrophicus PA1 5 (Brazil)
KEGG pathway gdi00270
Organism: Gluconacetobacter diazotrophicus PA1 5 (Brazil) (Prokaryotes > Bacteria > Alphaproteobacteria > Gluconacetobacter)
Genes are placed on KEGG's reference pathway by orthology. The organism may not use every step.
Class: Metabolism > Amino acid metabolism

Cysteine and methionine are sulfur-containing amino acids. Cysteine is synthesized from serine through different pathways in different organism groups. In bacteria and plants, cysteine is converted from serine (via acetylserine) by transfer of hydrogen sulfide. In animals, methionine-derived homocysteine is used as sulfur source and its condensation product with serine (cystathionine) is converted to cysteine. Cysteine is metabolized to pyruvate in multiple routes. Methionine is an essential amino acid, which animals cannot synthesize. In bacteria and plants, methionine is synthesized from aspartate. S-Adenosylmethionine (SAM), synthesized from methionine and ATP, is a methyl group donor in many important transfer reactions including DNA methylation for regulation of gene expression. SAM may also be used to regenerate methionine in the methionine salvage pathway.

Cysteine biosynthesis, serine => cysteine (module M00021, complete in this genome)
Step 1: L-Serine <=> O-Acetyl-L-serine. L-Serine + Acetyl-CoA <=> O-Acetyl-L-serine + CoA (R00586, EC 2.3.1.30). Catalysed by serine O-acetyltransferase: cysE (GDI2349), cysE (GDI2646).
Step 2: O-Acetyl-L-serine + Hydrogen sulfide => L-Cysteine. O-Acetyl-L-serine + Hydrogen sulfide <=> L-Cysteine + Acetate (R00897, EC 2.5.1.47). Catalysed by cysteine synthase: cysB (GDI0737), GDI1480.

Methionine salvage pathway (module M00034, partly present)
Step 1: L-Methionine => S-Adenosyl-L-methionine. Orthophosphate + Diphosphate + S-Adenosyl-L-methionine <=> ATP + L-Methionine + H2O (R00177, EC 2.5.1.6). Catalysed by S-adenosylmethionine synthetase: metK (GDI1259).
Step 2: S-Adenosyl-L-methionine => S-Adenosylmethioninamine. S-Adenosyl-L-methionine + H+ <=> S-Adenosylmethioninamine + CO2 (R00178, EC 4.1.1.50). Catalysed by S-adenosylmethionine decarboxylase: spe (GDI2320).
Step 3: S-Adenosylmethioninamine => 5'-Methylthioadenosine. S-Adenosylmethioninamine + Putrescine <=> 5'-Methylthioadenosine + Spermidine (R01920, EC 2.5.1.16). Catalysed by spermidine synthase: spe (GDI2319).
Step 4: 5'-Methylthioadenosine => 5-Methylthio-D-ribose. Reaction R01401. No gene is listed for this step.
Step 5: 5-Methylthio-D-ribose => S-Methyl-5-thio-D-ribose 1-phosphate. ATP + 5-Methylthio-D-ribose <=> ADP + S-Methyl-5-thio-D-ribose 1-phosphate (R04143, EC 2.7.1.100). Catalysed by 5-methylthioribose kinase: GDI3122.
Alternative to steps 4-5: 5'-Methylthioadenosine => S-Methyl-5-thio-D-ribose 1-phosphate. 5'-Methylthioadenosine + Orthophosphate <=> Adenine + S-Methyl-5-thio-D-ribose 1-phosphate (R01402, EC 2.4.2.28). Catalysed by 5'-methylthioadenosine phosphorylase: deoD (GDI2055); purine-nucleoside/S-methyl-5'-thioadenosine phosphorylase / adenosine deaminase: GDI0931.
Step 6: S-Methyl-5-thio-D-ribose 1-phosphate <=> S-Methyl-5-thio-D-ribulose 1-phosphate (R04420, EC 5.3.1.23). Catalysed by methylthioribose-1-phosphate isomerase: GDI2233.
Step 7: S-Methyl-5-thio-D-ribulose 1-phosphate => 2,3-Diketo-5-methylthiopentyl-1-phosphate. S-Methyl-5-thio-D-ribulose 1-phosphate <=> 2,3-Diketo-5-methylthiopentyl-1-phosphate + H2O (R07392, EC 4.2.1.109). Catalysed by methylthioribulose-1-phosphate dehydratase: mtnB (GDI0585).
Step 8: 2,3-Diketo-5-methylthiopentyl-1-phosphate => 2-Hydroxy-3-keto-5-methylthiopentenyl-1-phosphate. Reaction R07393. No gene is listed for this step.
Step 9: 2-Hydroxy-3-keto-5-methylthiopentenyl-1-phosphate => 1,2-Dihydroxy-5-(methylthio)pent-1-en-3-one. Reaction R07394. No gene is listed for this step.
Alternative to steps 8-9: 2,3-Diketo-5-methylthiopentyl-1-phosphate => 1,2-Dihydroxy-5-(methylthio)pent-1-en-3-one. 2,3-Diketo-5-methylthiopentyl-1-phosphate + H2O <=> 1,2-Dihydroxy-5-(methylthio)pent-1-en-3-one + Orthophosphate (R07395, EC 3.1.3.77). Catalysed by enolase-phosphatase E1: GDI0587.
Step 10: 1,2-Dihydroxy-5-(methylthio)pent-1-en-3-one => 4-Methylthio-2-oxobutanoic acid. 1,2-Dihydroxy-5-(methylthio)pent-1-en-3-one + Oxygen <=> 4-Methylthio-2-oxobutanoic acid + Formate (R07364, EC 1.13.11.54). Catalysed by 1,2-dihydroxy-3-keto-5-methylthiopentene dioxygenase: mtnD (GDI0586).
Step 11: 4-Methylthio-2-oxobutanoic acid => L-Methionine. Reaction R07396 or R12507. No gene is listed for this step.

Methionine biosynthesis, aspartate => homoserine => methionine (module M00017, partly present)
Step 1: L-Aspartate => 4-Phospho-L-aspartate. ATP + L-Aspartate <=> ADP + 4-Phospho-L-aspartate (R00480, EC 2.7.2.4). Catalysed by aspartate kinase: lysC (GDI1909).
Step 2: 4-Phospho-L-aspartate => L-Aspartate 4-semialdehyde. L-Aspartate 4-semialdehyde + Orthophosphate + NADP+ <=> 4-Phospho-L-aspartate + NADPH + H+ (R02291, EC 1.2.1.11). Catalysed by aspartate-semialdehyde dehydrogenase: asd (GDI1407).
Step 3: L-Aspartate 4-semialdehyde <=> L-Homoserine. L-Homoserine + NAD+ <=> L-Aspartate 4-semialdehyde + NADH + H+ (R01773, EC 1.1.1.3). Catalysed by homoserine dehydrogenase: GDI1033. Alternatively: L-Homoserine + NADP+ <=> L-Aspartate 4-semialdehyde + NADPH + H+ (R01775, EC 1.1.1.3). Catalysed by homoserine dehydrogenase: GDI1033.
Step 4: L-Homoserine <=> O-Succinyl-L-homoserine. Succinyl-CoA + L-Homoserine <=> CoA + O-Succinyl-L-homoserine (R01777, EC 2.3.1.46). Catalysed by homoserine O-acetyltransferase/O-succinyltransferase: metX (GDI3228).
Step 5: O-Succinyl-L-homoserine => L-Cystathionine. Reaction R03260. No gene is listed for this step.
Step 6: From the product of step 3: L-Homoserine => O-Phospho-L-homoserine. Reaction R01771. No gene is listed for this step.
Step 7: O-Phospho-L-homoserine => L-Cystathionine. Reaction R13363. No gene is listed for this step.
Step 8: L-Cystathionine => L-Homocysteine. L-Cystathionine + H2O <=> L-Homocysteine + Ammonia + Pyruvate (R01286, EC 4.4.1.13). Catalysed by cysteine-S-conjugate beta-lyase: metC (GDI1969).
Step 9: L-Homocysteine => L-Methionine. 5-Methyltetrahydrofolate + L-Homocysteine <=> Tetrahydrofolate + L-Methionine (R00946, EC 2.1.1.13). Catalysed by 5-methyltetrahydrofolate--homocysteine methyltransferase: metH (GDI3502). Alternatively: 5-Methyltetrahydropteroyltri-L-glutamate + L-Homocysteine <=> Tetrahydropteroyltri-L-glutamate + L-Methionine (R04405, EC 2.1.1.14). Catalysed by 5-methyltetrahydropteroyltriglutamate--homocysteine methyltransferase: metE (GDI2572).

Methionine degradation (module M00035, partly present)
Step 1: L-Methionine => S-Adenosyl-L-methionine. Reaction R00177 (metK), as in step 1 of module M00034.
Step 2: S-Adenosyl-L-methionine => S-Adenosyl-L-homocysteine. S-Adenosyl-L-methionine + DNA cytosine <=> S-Adenosyl-L-homocysteine + 5-Methylcytosine in DNA (R04858, EC 2.1.1.37). Catalysed by DNA (cytosine-5)-methyltransferase 1: GDI3575, DdeI (GDI3776).
Step 3: S-Adenosyl-L-homocysteine => L-Homocysteine. S-Adenosyl-L-homocysteine + H2O <=> Adenosine + L-Homocysteine (R00192, EC 3.13.2.1). Catalysed by adenosylhomocysteinase: ahcY (GDI1429).
Step 4: L-Serine + L-Homocysteine => L-Cystathionine. Reaction R01290. No gene is listed for this step.

Further reactions
S-Adenosyl-L-methionine => N-Acyl-L-homoserine lactone + 5'-Methylthioadenosine. Acyl-[acyl-carrier protein] + S-Adenosyl-L-methionine <=> Acyl-carrier protein + 5'-Methylthioadenosine + N-Acyl-L-homoserine lactone (R08940, EC 2.3.1.184). Catalysed by acyl homoserine lactone synthase: GDI2836.
1,2-Dihydroxy-5-(methylthio)pent-1-en-3-one => 3-(Methylthio)propanoate. 1,2-Dihydroxy-5-(methylthio)pent-1-en-3-one + Oxygen <=> 3-(Methylthio)propanoate + Formate + CO (R07363, EC 1.13.11.53). Catalysed by 1,2-dihydroxy-3-keto-5-methylthiopentene dioxygenase: mtnD.
L-Homoserine => O-Acetyl-L-homoserine. Acetyl-CoA + L-Homoserine <=> CoA + O-Acetyl-L-homoserine (R01776, EC 2.3.1.31). Catalysed by homoserine O-acetyltransferase/O-succinyltransferase: metX.
2-Oxobutanoate <=> (S)-2-Aminobutanoate. (S)-2-Aminobutanoate + 2-Oxoglutarate <=> 2-Oxobutanoate + L-Glutamate (R10991, EC 2.6.1.42). Catalysed by branched-chain amino acid aminotransferase: ilvE (GDI1184), ilvE (GDI2479).
(S)-2-Aminobutanoate => gamma-L-Glutamyl-L-2-aminobutyrate. ATP + L-Glutamate + (S)-2-Aminobutanoate <=> ADP + Orthophosphate + gamma-L-Glutamyl-L-2-aminobutyrate (R10993, EC 6.3.2.2). Catalysed by glutamate---cysteine ligase: GDI3250.
O-Succinyl-L-homoserine => L-Homocysteine. O-Succinyl-L-homoserine + Hydrogen sulfide <=> L-Homocysteine + Succinate (R01288, EC 2.5.1.-). Catalysed by O-succinylhomoserine sulfhydrylase: metB (GDI0780).
L-Cysteine <=> Pyruvate. L-Cysteine + H2O <=> Hydrogen sulfide + Pyruvate + Ammonia (R00782, EC 4.4.1.13). Catalysed by cysteine-S-conjugate beta-lyase: metC.
3-Sulfino-L-alanine => 3-Sulfinylpyruvate. 3-Sulfino-L-alanine + 2-Oxoglutarate <=> 3-Sulfinylpyruvate + L-Glutamate (R02619, EC 2.6.1.1). Catalysed by aspartate aminotransferase: GDI3125, aatA (GDI3126).
Mercaptopyruvate => Pyruvate. Mercaptopyruvate + Thioredoxin <=> Hydrogen sulfide + Pyruvate + Thioredoxin disulfide (R03105, EC 2.8.1.2). Catalysed by thiosulfate/3-mercaptopyruvate sulfurtransferase: sseA (GDI1968).
L-Cysteine <=> Mercaptopyruvate. L-Cysteine + 2-Oxoglutarate <=> Mercaptopyruvate + Glutamate (R00896, EC 2.6.1.1). Catalysed by aspartate aminotransferase: GDI3125, aatA.
L-Cysteate <=> 3-Sulfopyruvate. L-Cysteate + 2-Oxoglutarate <=> 3-Sulfopyruvate + L-Glutamate (R02433, EC 2.6.1.1). Catalysed by aspartate aminotransferase: GDI3125, aatA.
L-Cystine => Thiocysteine. L-Cystine + H2O <=> Pyruvate + Ammonia + Thiocysteine (R02408, EC 4.4.1.13). Catalysed by cysteine-S-conjugate beta-lyase: metC.
L-Serine => Dehydroalanine. L-Serine <=> Dehydroalanine + H2O (R00590, EC 4.3.1.17). Catalysed by L-serine dehydratase: sdaA (GDI1497).
O-Phospho-L-serine <=> 3-Phosphonooxypyruvate. O-Phospho-L-serine + 2-Oxoglutarate <=> 3-Phosphonooxypyruvate + L-Glutamate (R04173, EC 2.6.1.52). Catalysed by phosphoserine aminotransferase: GDI2257.
3-Phosphonooxypyruvate <=> 3-Phospho-D-glycerate. 3-Phospho-D-glycerate + NAD+ <=> 3-Phosphonooxypyruvate + NADH + H+ (R01513, EC 1.1.1.95). Catalysed by D-3-phosphoglycerate dehydrogenase / 2-oxoglutarate reductase: GDI0211, serA (GDI1874).
O-Phospho-L-serine => L-Cysteine. O-Phospho-L-serine + Hydrogen sulfide <=> L-Cysteine + Orthophosphate (R07274, EC 2.5.1.47). Catalysed by cysteine synthase: cysB, GDI1480.
L-Methionine S-oxide => L-Methionine. L-Methionine + Thioredoxin disulfide + H2O <=> L-Methionine S-oxide + Thioredoxin (R02025, EC 1.8.4.14). Catalysed by L-methionine (R)-S-oxide reductase: GDI2589.

Compounds on the reference map, across all species
S-Adenosyl-L-methionine; S-Adenosyl-L-homocysteine; Pyruvate; L-Alanine; L-Aspartate; Glutathione; Sulfate; L-Serine; L-Methionine; Sulfite; L-Cysteine; 2-Oxobutanoate; L-Homocysteine; 5'-Methylthioadenosine; 3-Phospho-D-glycerate; L-Homoserine; Hydrogen sulfide; Methanethiol; L-Aspartate 4-semialdehyde; L-Cystine; L-Cysteate; 3-Sulfino-L-alanine; D-Cysteine; Mercaptopyruvate; O-Acetyl-L-serine; O-Phospho-L-serine; O-Acetyl-L-homoserine; O-Phospho-L-homoserine; O-Succinyl-L-homoserine; S-Adenosylmethioninamine; 4-Methylthio-2-oxobutanoic acid; 1-Aminocyclopropane-1-carboxylate; L-Homocystine; Thiocysteine; Dehydroalanine; L-Cystathionine; (S)-2-Aminobutanoate; L-Methionine S-oxide; 4-Phospho-L-aspartate; 5-Methylthio-D-ribose; N-Formylmethionine; 3-Phosphonooxypyruvate; S-Inosyl-L-homocysteine; S-Ribosyl-L-homocysteine; S-Methyl-5-thio-D-ribose 1-phosphate; S-Methyl-5-thio-D-ribulose 1-phosphate; Nicotianamine; Aminoacyl-L-methionine; S-Glutathionyl-L-cysteine; 3-Sulfinylpyruvate; 3-Sulfopyruvate; 3-Mercaptolactate; S-Sulfo-L-cysteine; Ethylene; 3-(Methylthio)propanoate; Sulfur dioxide; 1-Deoxy-D-xylulose 5-phosphate; HSO3-; (S)-3-Sulfolactate; (2R)-3-Sulfolactate; 1,2-Dihydroxy-5-(methylthio)pent-1-en-3-one; 2,3-Diketo-5-methylthiopentyl-1-phosphate; 2-Hydroxy-3-keto-5-methylthiopentenyl-1-phosphate; N-Acyl-L-homoserine lactone; 5'-S-Methyl-5'-thioinosine; gamma-L-Glutamyl-L-2-aminobutyrate; Ophthalmate; S-Methyl-1-thio-D-xylulose 5-phosphate

Modules complete in this genome
Cysteine biosynthesis, serine => cysteine (M00021)

Related pathways
Glycolysis / Gluconeogenesis; Alanine, aspartate and glutamate metabolism; Glycine, serine and threonine metabolism; Valine, leucine and isoleucine biosynthesis; Taurine and hypotaurine metabolism; Glutathione metabolism; Pyruvate metabolism; Propanoate metabolism; Pantothenate and CoA biosynthesis; Terpenoid backbone biosynthesis; Sulfur metabolism
